Organism: Paeniglutamicibacter gangotriensis Lz1y. Proteins placed by automatic annotation (unreviewed entries).

Sub-pathway: phenylpyruvate from prephenate
Step 1 of 1: prephenate dehydratase (EC 4.2.1.51). Genes: pheA_1 (ADIAG_00025, M7MYJ6)
  prephenate + H(+) = 3-phenylpyruvate + CO2 + H2O [RHEA:21648]

Pathway: L-phenylalanine biosynthesis (amino-acid biosynthesis) in Paeniglutamicibacter gangotriensis Lz1y.
